Organism: Volvox reticuliferus. Proteins placed by automatic annotation (unreviewed entries).

Other members. Genes: Vretifemale_19858 (A0A8J4G131)

Pathway: FMN biosynthesis (cofactor biosynthesis) in Volvox reticuliferus.
